Polypeptide chain elongation in Nonomuraea deserti

Class: Protein biosynthesis. Proteins placed by automatic annotation (unreviewed entries).

Other members. Genes: efp (E1292_42120, A0A4V6PCA0)
